Serratia symbiotica STs

Carbohydrate-active enzymes of this genome, by CAZy family (locus or protein name [GenBank protein]).
Taxonomy ID: 138074
Lineage: cellular organisms; Bacteria; Pseudomonadati; Pseudomonadota; Gammaproteobacteria; Enterobacterales; Yersiniaceae; Serratia
Glycoside Hydrolases (GH) in 1 proteins; GlycosylTransferases (GT) in 12 proteins; Carbohydrate Esterases (CE) in 1 proteins

GH23
  STSPAZIEG_0273 (MltC) [CUR53627.1]
GT2
  STSPAZIEG_0127 [CUR53492.1]
  STSPAZIEG_0110 (KdtX) [CUR53476.1]
GT4
  STSPAZIEG_0024 [CUR53397.1]
  STSPAZIEG_0025 [CUR53398.1]
GT8
  STSPAZIEG_0126 [CUR53491.1]
GT9
  STSPAZIEG_0128 (RfaC) [CUR53493.1]
  STSPAZIEG_0129 (RfaF) [CUR53494.1]
GT19
  STSPAZIEG_0526 (LpxB) [CUR53853.1]
GT28
  STSPAZIEG_0298 (MurG) [CUR53651.1]
GT30
  STSPAZIEG_0111 (WaaA) [CUR53477.1]
GT51
  STSPAZIEG_0251 (MrcA) [CUR53606.1]
GT119
  STSPAZIEG_0297 (FtsW) [CUR53650.1]
CE11
  STSPAZIEG_0303 (LpxC) [CUR53656.1]